# Ribosome - Caldimonas aquatica
KEGG pathway saqa03010
Organism: Caldimonas aquatica (Prokaryotes > Bacteria > Betaproteobacteria > Caldimonas)
Projected from a reference pathway through KEGG orthologs, so not all of it need apply to this organism.
Class: Genetic Information Processing > Translation

## Genes
  rpsA (OMP39_10730): 30S ribosomal protein S1 [K02945]
  rpsB (OMP39_08575): 30S ribosomal protein S2 [K02967]
  rpsC (OMP39_13500): 30S ribosomal protein S3 [K02982]
  rpsD (OMP39_13400): 30S ribosomal protein S4 [K02986]
  rpsE (OMP39_13440): 30S ribosomal protein S5 [K02988]
  rpsF (OMP39_08465): 30S ribosomal protein S6 [K02990]
  rpsG (OMP39_13550): 30S ribosomal protein S7 [K02992]
  rpsH (OMP39_13455): 30S ribosomal protein S8 [K02994]
  rpsI (OMP39_13250): 30S ribosomal protein S9 [K02996]
  rpsJ (OMP39_13535): 30S ribosomal protein S10 [K02946]
  rpsK (OMP39_13405): 30S ribosomal protein S11 [K02948]
  rpsL (OMP39_13555): 30S ribosomal protein S12 [K02950]
  rpsM (OMP39_13410): 30S ribosomal protein S13 [K02952]
  rpsN (OMP39_13460): 30S ribosomal protein S14 [K02954]
  rpsO (OMP39_09875): 30S ribosomal protein S15 [K02956]
  rpsP (OMP39_10845): 30S ribosomal protein S16 [K02959]
  rpsQ (OMP39_13485): 30S ribosomal protein S17 [K02961]
  rpsR (OMP39_08455): 30S ribosomal protein S18 [K02963]
  rpsS (OMP39_13510): 30S ribosomal protein S19 [K02965]
  rpsT (OMP39_10910): 30S ribosomal protein S20 [K02968]
  rpsU (OMP39_06145): 30S ribosomal protein S21 [K02970]
  rplA (OMP39_13645): 50S ribosomal protein L1 [K02863]
  rplB (OMP39_13515): 50S ribosomal protein L2 [K02886]
  rplC (OMP39_13530): 50S ribosomal protein L3 [K02906]
  rplD (OMP39_13525): 50S ribosomal protein L4 [K02926]
  rplE (OMP39_13465): 50S ribosomal protein L5 [K02931]
  rplF (OMP39_13450): 50S ribosomal protein L6 [K02933]
  rplL (OMP39_13635): 50S ribosomal protein L7/L12 [K02935]
  rplI (OMP39_08450): 50S ribosomal protein L9 [K02939]
  rplJ (OMP39_13640): 50S ribosomal protein L10 [K02864]
  rplK (OMP39_13650): 50S ribosomal protein L11 [K02867]
  rplM (OMP39_13255): 50S ribosomal protein L13 [K02871]
  rplN (OMP39_13475): 50S ribosomal protein L14 [K02874]
  rplO (OMP39_13430): 50S ribosomal protein L15 [K02876]
  rplP (OMP39_13495): 50S ribosomal protein L16 [K02878]
  rplQ (OMP39_13390): 50S ribosomal protein L17 [K02879]
  rplR (OMP39_13445): 50S ribosomal protein L18 [K02881]
  rplS (OMP39_10830): 50S ribosomal protein L19 [K02884]
  rplT (OMP39_07150): 50S ribosomal protein L20 [K02887]
  rplU (OMP39_02370): 50S ribosomal protein L21 [K02888]
  rplV (OMP39_13505): 50S ribosomal protein L22 [K02890]
  rplW (OMP39_13520): 50S ribosomal protein L23 [K02892]
  rplX (OMP39_13470): 50S ribosomal protein L24 [K02895]
  OMP39_12335: 50S ribosomal protein L25/general stress protein Ctc [K02897]
  rpmA (OMP39_02375): 50S ribosomal protein L27 [K02899]
  rpmB (OMP39_05035): 50S ribosomal protein L28 [K02902]
  rpmC (OMP39_13490): 50S ribosomal protein L29 [K02904]
  rpmD (OMP39_13435): 50S ribosomal protein L30 [K02907]
  OMP39_08900: type B 50S ribosomal protein L31 [K02909]
  rpmF (OMP39_02705): 50S ribosomal protein L32 [K02911]
  rpmG (OMP39_05030): 50S ribosomal protein L33 [K02913]
  rpmH (OMP39_00005): 50S ribosomal protein L34 [K02914]
  rpmI (OMP39_07145): 50S ribosomal protein L35 [K02916]
  rpmJ (OMP39_13415): 50S ribosomal protein L36 [K02919]
  OMP39_09625: 16S ribosomal RNA [K01977]
  OMP39_12950: 16S ribosomal RNA [K01977]
  OMP39_09610: 23S ribosomal RNA [K01980]
  OMP39_12935: 23S ribosomal RNA [K01980]
  rrf (OMP39_09605): 5S ribosomal RNA [K01985]
  rrf (OMP39_12930): 5S ribosomal RNA [K01985]
